EMBL GEMs Mycobacterium parmense DSM 44553: Purine and Pyrimidine Biosynthesis
Organism: Mycobacterium parmense DSM 44553
20 reactions and 24 genes.
The model file names no subsystems; reactions are grouped by the subsystem or pathway that their identifiers have in BiGG, VMH, KEGG or MetaCyc, so a group may be only a fragment of its pathway.

reaction | equation | compartment | EC | gene rule | PMID
ADSS: Adenylosuccinate synthase | L-Aspartate + GTP + IMP → N6-(1,2-Dicarboxyethyl)-AMP + GDP + 2 H+ + Phosphate | cytosol | 6.3.4.4 | WP_085271694.1 | -
ADSL1r: Adenylsuccinate lyase | N6-(1,2-Dicarboxyethyl)-AMP ⇌ AMP + Fumarate | cytosol | 4.3.2.2 | WP_085268377.1 | -
ADSL2r: Adenylosuccinate lyase | (S)-2-[5-Amino-1-(5-phospho-D-ribosyl)imidazole-4-carboxamido]succinate ⇌ 5-Amino-1-(5-Phospho-D-ribosyl)imidazole-4-carboxamide + Fumarate | cytosol | 4.3.2.2 | WP_085268377.1 | -
AICART: Phosphoribosylaminoimidazolecarboxamide formyltransferase | 10-Formyltetrahydrofolate + 5-Amino-1-(5-Phospho-D-ribosyl)imidazole-4-carboxamide ⇌ 5-Formamido-1-(5-phospho-D-ribosyl)imidazole-4-carboxamide + 5,6,7,8-Tetrahydrofolate | cytosol | 2.1.2.3 | WP_085269836.1 | -
IMPC: IMP cyclohydrolase | H2O + IMP ⇌ 5-Formamido-1-(5-phospho-D-ribosyl)imidazole-4-carboxamide | cytosol | 3.5.4.10 | WP_085269836.1 | -
GARFT: Phosphoribosylglycinamide formyltransferase | 10-Formyltetrahydrofolate + N1-(5-Phospho-D-ribosyl)glycinamide ⇌ N2-Formyl-N1-(5-phospho-D-ribosyl)glycinamide + H+ + 5,6,7,8-Tetrahydrofolate | cytosol | 2.1.2.2 | WP_085269837.1 or WP_085271695.1 | -
PRFGS: Phosphoribosylformylglycinamidine synthase | ATP + N2-Formyl-N1-(5-phospho-D-ribosyl)glycinamide + L-Glutamine + H2O → ADP + 2-(Formamido)-N1-(5-phospho-D-ribosyl)acetamidine + L-Glutamate + H+ + Phosphate | cytosol | 6.3.5.3 | WP_085268323.1 or (WP_085268387.1 and WP_085268403.1) | -
PRAIS: Phosphoribosylaminoimidazole synthase | ATP + 2-(Formamido)-N1-(5-phospho-D-ribosyl)acetamidine → ADP + 5-amino-1-(5-phospho-D-ribosyl)imidazole + 2 H+ + Phosphate | cytosol | 6.3.3.1 | WP_085268406.1 | -
ASPCT: Aspartate carbamoyltransferase | L-Aspartate + Carbamoyl phosphate → N-Carbamoyl-L-aspartate + H+ + Phosphate | cytosol | 2.1.3.2 | WP_085269690.1 | -
DHORTS: Dihydroorotase | (S)-Dihydroorotate + H2O ⇌ N-Carbamoyl-L-aspartate + H+ | cytosol | 3.5.2.3 | WP_085269689.1 | -
CTPS2: CTP synthase (glutamine) | ATP + L-Glutamine + H2O + UTP → ADP + CTP + L-Glutamate + 2 H+ + Phosphate | cytosol | 6.3.4.2 | WP_085271603.1 | -
DHORD2: Dihydoorotic acid dehydrogenase (quinone8) | (S)-Dihydroorotate + Ubiquinone-8 → Orotate + Ubiquinol-8 | cytosol | - | WP_085269512.1 | -
ORPT: Orotate phosphoribosyltransferase | Orotidine 5'-phosphate + Diphosphate ⇌ Orotate + 5-Phospho-alpha-D-ribose 1-diphosphate | cytosol | 2.4.2.10 | WP_085271682.1 | -
GLUPRT: Glutamine phosphoribosyldiphosphate amidotransferase | L-Glutamine + H2O + 5-Phospho-alpha-D-ribose 1-diphosphate → L-Glutamate + Diphosphate + 5-Phospho-beta-D-ribosylamine | cytosol | 2.4.2.14 | WP_085268405.1 or WP_085270710.1 | -
PRAGSr: Phosphoribosylglycinamide synthase | ATP + Glycine + 5-Phospho-beta-D-ribosylamine ⇌ ADP + N1-(5-Phospho-D-ribosyl)glycinamide + H+ + Phosphate | cytosol | 6.3.4.13 | WP_085268373.1 | -
DHORD5: Dihydroorotic acid (menaquinone-8) | (S)-Dihydroorotate + Menaquinone 8 → Menaquinol 8 + Orotate | cytosol | - | WP_085269512.1 | -
IMPD: IMP dehydrogenase | H2O + IMP + NAD+ → H+ + NADH + Xanthosine 5'-phosphate | cytosol | 1.1.1.205 | WP_085267229.1 or (WP_085267489.1 and WP_085272028.1 and WP_085272029.1) | -
GMPS2: GMP synthase | ATP + L-Glutamine + H2O + Xanthosine 5'-phosphate → AMP + L-Glutamate + GMP + 2 H+ + Diphosphate | cytosol | 6.3.5.2 | WP_085270607.1 | -
OMPDC: Orotidine-5'-phosphate decarboxylase | H+ + Orotidine 5'-phosphate → CO2 + UMP | cytosol | 4.1.1.23 | WP_085269685.1 | -
PRASCSi: Phosphoribosylaminoimidazolesuccinocarboxamide synthase | 5-amino-1-(5-phospho-D-ribosyl)imidazole-4-carboxylate + L-Aspartate + ATP → (S)-2-[5-Amino-1-(5-phospho-D-ribosyl)imidazole-4-carboxamido]succinate + ADP + H+ + Phosphate | cytosol | 6.3.2.6 | WP_085268380.1 | -

Genes: WP_085268377.1, WP_085271694.1, WP_085269836.1, WP_085269690.1, WP_085271603.1, WP_085269512.1, WP_085269689.1, WP_085269837.1, WP_085271695.1, WP_085268405.1, WP_085270710.1, WP_085270607.1, WP_085267229.1, WP_085267489.1, WP_085272028.1, WP_085272029.1, WP_085269685.1, WP_085271682.1, WP_085268373.1, WP_085268406.1, WP_085268380.1, WP_085268323.1, WP_085268387.1, WP_085268403.1